L-proline biosynthesis in Clostridium cadaveris

Class: Amino-acid biosynthesis. Proteins placed by automatic annotation (unreviewed entries).

Sub-pathway: L-proline from L-glutamate 5-semialdehyde
Step 1 of 1: pyrroline-5-carboxylate reductase (EC 1.5.1.2). Genes: proC (SAMN04487885_10932, A0A1I2L6Z3)
  L-proline + NADP(+) = (S)-1-pyrroline-5-carboxylate + NADPH + 2 H(+) [RHEA:14109]
  L-proline + NAD(+) = (S)-1-pyrroline-5-carboxylate + NADH + 2 H(+) [RHEA:14105]
